L-leucine biosynthesis in Lophium mytilinum

Class: Amino-acid biosynthesis. Proteins placed by automatic annotation (unreviewed entries).

Sub-pathway: L-leucine from 3-methyl-2-oxobutanoate
Step 2 of 4: 3-isopropylmalate dehydratase (EC 4.2.1.33). Genes: BU16DRAFT_472205 (A0A6A6QB43), BU16DRAFT_590310 (A0A6A6QRJ6)
  (2R,3S)-3-isopropylmalate = (2S)-2-isopropylmalate [RHEA:32287]
Step 3 of 4: 3-isopropylmalate dehydrogenase (EC 1.1.1.85). Genes: BU16DRAFT_529756 (A0A6A6QK77)
  (2R,3S)-3-isopropylmalate + NAD(+) = 4-methyl-2-oxopentanoate + CO2 + NADH [RHEA:32271]
